N(7)-methylguanine-tRNA biosynthesis in Nocardioides perillae

Class: tRNA modification. Proteins placed by automatic annotation (unreviewed entries).

Member: tRNA (guanine(46)-N(7))-methyltransferase (EC 2.1.1.33). Genes: trmB (BJ989_001203, A0A7Y9URW2)
  guanosine(46) in tRNA + S-adenosyl-L-methionine = N(7)-methylguanosine(46) in tRNA + S-adenosyl-L-homocysteine [RHEA:42708]
